Biosynthesis of vancomycin group antibiotics in Carnobacterium sp. (strain 17-4)
Subsystem of Path2Models BMID000000140519, a genome-scale metabolic model of Carnobacterium sp. (strain 17-4). It holds 1 reaction and 2 genes.
The model assigns no subsystems; reactions are grouped by the KEGG pathway of their KEGG reaction, so a group may be only a fragment of its pathway. Arrows are two-way because the pipeline did not curate directions.

1. dTDPglucose 4,6-hydro-lyase (MNXR5009_i), EC 4.2.1.46
   H2O + dTDP-4-dehydro-6-deoxy-alpha-D-glucose ⇌ dTDP-alpha-D-glucose  (intracellular)
   Genes: CAR_c15390 or MetaCyc_GHHT_1539_MONOMER
   KEGG R06513